One subsystem of EMBL GEMs Pedobacter glucosidilyticus DSM 23534, a genome-scale metabolic model of Pedobacter glucosidilyticus DSM 23534: 11 reactions and 11 genes.
The model file names no subsystems; reactions are grouped by the subsystem or pathway that their identifiers have in BiGG, VMH, KEGG or MetaCyc, so a group may be only a fragment of its pathway.

- Cys-Gly + H2O => L-Cysteine + Glycine in the cytosol. Alanyl aminopeptidase (cys-gly) (EC 3.4.13.18), encoded by WP_026903655.1 or WP_026905326.1.
- L-Cysteine + H2O => Hydrogen sulfide + Ammonium + Pyruvate in the cytosol. Cysteine Desulfhydrase (EC 4.4.1.8), encoded by WP_026904439.1.
- O-Acetyl-L-serine + Hydrogen sulfide => Acetate + L-Cysteine + H+ in the cytosol. Cysteine synthase (EC 2.5.1.65), encoded by WP_026903982.1.
- L-Cysteine => L-Alanine + Sulfur in the cytosol. Cysteine desulfurase, encoded by WP_026903655.1.
- ATP + GTP + H2O + Sulfate => Adenosine 5'-phosphosulfate + GDP + Phosphate + Diphosphate in the cytosol. Sulfate adenyltransferase (EC 2.7.7.4), encoded by WP_026902986.1 or (WP_026904447.1 and WP_026904448.1).
- Adenosine 5'-phosphosulfate + ATP => ADP + H+ + 3'-Phosphoadenylyl sulfate in the cytosol. Adenylyl-sulfate kinase (EC 2.7.1.25), encoded by WP_026903741.1 or (WP_026904447.1 and WP_026904448.1).
- 3'-Phosphoadenylyl sulfate + Reduced thioredoxin => 2 H+ + Adenosine 3',5'-bisphosphate + Sulfite + Oxidized thioredoxin in the cytosol. Phosphoadenylyl-sulfate reductase (thioredoxin) (EC 1.8.4.8), encoded by WP_026904435.1.
- H2O + Adenosine 3',5'-bisphosphate => AMP + Phosphate in the cytosol. 3',5'-bisphosphate nucleotidase (EC 3.1.3.7), encoded by WP_026902648.1.
- Acetyl-CoA + L-Serine <=> O-Acetyl-L-serine + CoA in the cytosol. Serine O-acetyltransferase (EC 2.3.1.30), encoded by WP_026903981.1.
- O-Acetyl-L-serine + Thiosulfate => Acetate + S-Sulfo-L-cysteine in the cytosol. O-acetyl-L-serine sulfhydrylase (EC 2.5.1.47), encoded by WP_026903982.1.
- 2 Reduced glutathione + S-Sulfo-L-cysteine => L-Cysteine + Oxidized glutathione + H+ + Sulfite in the cytosol. S-sulfo-L-cysteine sulfite lyase, no gene assigned.

Subsystem: Cysteine Metabolism